Organism: Wolbachia pipientis. Proteins placed by automatic annotation (unreviewed entries).

Member: glycine hydroxymethyltransferase (EC 2.1.2.1); D-alanine 2-hydroxymethyltransferase (EC 2.1.2.7). Genes: glyA (BIY23_03865, A0A1E7QJQ3)
  (6R)-5,10-methylene-5,6,7,8-tetrahydrofolate + glycine + H2O = (6S)-5,6,7,8-tetrahydrofolate + L-serine [RHEA:15481]
  (6R)-5,10-methylene-5,6,7,8-tetrahydrofolate + D-alanine + H2O = 2-methylserine + (6S)-5,6,7,8-tetrahydrofolate [RHEA:10064]

Pathway: tetrahydrofolate interconversion (one-carbon metabolism) in Wolbachia pipientis.
